TRAV8-3: predicted functional interactions
Reactome functional interaction network. Organism: Homo sapiens.

- TRAV8-3 has a predicted functional interaction (classifier score) with CD3G (0.89), ITK (0.89), SH2D1A (0.91), SLAMF1 (0.89), SLAMF6 (0.92), THEMIS (0.92), TRAC (0.88), TRAV12-1 (0.93), TRAV12-2 (0.95), TRAV12-3 (0.89), TRAV13-1 (0.95), TRAV13-2 (0.90), TRAV2 (0.91), TRAV3 (0.93), TRAV4 (0.88), TRAV5 (0.90), TRAV8-1 (0.90), TRAV8-2 (0.96), TRAV8-4 (0.92), TRAV8-6 (0.89), TRAV9-2 (0.88), TRBC1 (0.89), TRBC2 (0.88), TRBV11-2 (0.91), TRBV19 (0.94), TRBV2 (0.93), TRBV20-1 (0.95), TRBV27 (0.90), TRBV28 (0.94), TRBV29-1 (0.92), TRBV3-1 (0.91), TRBV4-1 (0.89), TRBV4-2 (0.91), TRBV5-1 (0.94), TRBV5-6 (0.91), TRBV6-1 (0.90), TRBV6-5 (0.91), TRBV6-6 (0.91), TRBV7-6 (0.92), TRBV7-9 (0.89), TRBV9 (0.91).